A KEGG organism pathway
Organism: Klebsiella sp. CTHL.F3a (Prokaryotes > Bacteria > Enterobacteria > Klebsiella)
Genes are placed on KEGG's reference pathway by orthology. The organism may not use every step.

Reaction sequence 1
1) Acetyl-CoA <=> Acetyl phosphate. Acetyl-CoA + Orthophosphate <=> CoA + Acetyl phosphate (R00230, EC 2.3.1.8). Catalysed by phosphate acetyltransferase: pta (K7H21_08115); putative phosphotransacetylase: K7H21_24665.
2) Acetyl phosphate <=> Acetate. ATP + Acetate <=> ADP + Acetyl phosphate (R00315, EC 2.7.2.1). Catalysed by acetate kinase: ackA (K7H21_08120).

Reaction sequence 2 (genes listed for only part of it)
1) Acetyl-CoA => Pyruvate. 2 Reduced ferredoxin + Acetyl-CoA + CO2 + 2 H+ <=> 2 Oxidized ferredoxin + Pyruvate + CoA (R01196, EC 1.2.7.1). Catalysed by pyruvate-ferredoxin/flavodoxin oxidoreductase: nifJ (K7H21_09600), nifJ (K7H21_15580). Alternatively: Pyruvate + CoA + Oxidized flavodoxin <=> Acetyl-CoA + CO2 + Reduced flavodoxin (R10866, EC 1.2.8.1). Catalysed by pyruvate-ferredoxin/flavodoxin oxidoreductase: nifJ.
2) Pyruvate => Phosphoenolpyruvate. ATP + Pyruvate + H2O <=> AMP + Phosphoenolpyruvate + Orthophosphate (R00199, EC 2.7.9.2). Catalysed by pyruvate, water dikinase: ppsA (K7H21_11630).
3) Phosphoenolpyruvate => Oxaloacetate. Orthophosphate + Oxaloacetate <=> H2O + Phosphoenolpyruvate + CO2 (R00345, EC 4.1.1.31). Catalysed by phosphoenolpyruvate carboxylase: ppc (K7H21_27210).
4) Oxaloacetate => (S)-Malate. (S)-Malate + NAD+ <=> Oxaloacetate + NADH + H+ (R00342, EC 1.1.1.37). Catalysed by malate dehydrogenase: mdh (K7H21_02555).
5) (S)-Malate <=> Fumarate. (S)-Malate <=> Fumarate + H2O (R01082, EC 4.2.1.2). Catalysed by fumarate hydratase D: fumD (K7H21_11740); fumarate hydratase, class I: K7H21_12625, K7H21_12780, K7H21_19560; fumarate hydratase, class II: fumC (K7H21_12630).
6) Fumarate <=> Succinate. Quinone + Succinate <=> Hydroquinone + Fumarate (R02164, EC 1.3.5.1). Catalysed by succinate dehydrogenase flavoprotein subunit: sdhA (K7H21_19645); succinate dehydrogenase iron-sulfur subunit: sdhB (K7H21_19640); succinate dehydrogenase cytochrome b subunit: sdhC (K7H21_19655); succinate dehydrogenase membrane anchor subunit: sdhD (K7H21_19650); succinate dehydrogenase flavoprotein subunit: frdA (K7H21_25575); succinate dehydrogenase iron-sulfur subunit: K7H21_25580; succinate dehydrogenase subunit C: frdC (K7H21_25585); succinate dehydrogenase subunit D: frdD (K7H21_25590). Alternatively: Succinate + NAD+ <=> Fumarate + NADH + H+ (R00402, EC 1.3.1.6). Catalysed by fumarate reductase (NADH): K7H21_12790.
7) Succinate => Succinyl-CoA. ATP + Succinate + CoA <=> ADP + Orthophosphate + Succinyl-CoA (R00405, EC 6.2.1.5). Catalysed by succinyl-CoA synthetase alpha subunit: sucD (K7H21_19620); succinyl-CoA synthetase beta subunit: sucC (K7H21_19625).
8) Succinyl-CoA => 2-Oxoglutarate. Reaction R01197. No gene is listed for this step.
9) 2-Oxoglutarate => Isocitrate. Isocitrate + NADP+ <=> 2-Oxoglutarate + CO2 + NADPH + H+ (R00267, EC 1.1.1.42). Catalysed by isocitrate dehydrogenase: icd (K7H21_16695).
10) Isocitrate => cis-Aconitate. Isocitrate <=> cis-Aconitate + H2O (R01900, EC 4.2.1.3). Catalysed by aconitate hydratase 2 / 2-methylisocitrate dehydratase: acnB (K7H21_17635), acnB (K7H21_23320); aconitate hydratase A / 2-methylisocitrate dehydratase: acnA (K7H21_16130).
11) cis-Aconitate => Citrate. Citrate <=> cis-Aconitate + H2O (R01325, EC 4.2.1.3). Catalysed by aconitate hydratase 2 / 2-methylisocitrate dehydratase: acnB; aconitate hydratase A / 2-methylisocitrate dehydratase: acnA.
12) Citrate => (3S)-Citryl-CoA. Reaction R01322. No gene is listed for this step.
13) (3S)-Citryl-CoA => Oxaloacetate + Acetyl-CoA. Reaction R00354. No gene is listed for this step.

Further reactions
* Acetyl-CoA => Malonyl-CoA. ATP + Acetyl-CoA + HCO3- <=> ADP + Orthophosphate + Malonyl-CoA (R00742, EC 6.4.1.2). Catalysed by acetyl-CoA carboxylase, biotin carboxylase subunit: accC (K7H21_02445); acetyl-CoA carboxylase carboxyl transferase subunit alpha: accA (K7H21_22945); acetyl-CoA carboxylase carboxyl transferase subunit beta: accD (K7H21_07985); acetyl-CoA carboxylase biotin carboxyl carrier protein: accB (K7H21_02450).
* (R)-Methylmalonyl-CoA <=> Succinyl-CoA (R00833, EC 5.4.99.2). Catalysed by methylmalonyl-CoA mutase: scpA (K7H21_04120).
* Acetoacetyl-CoA => Acetyl-CoA. 2 Acetyl-CoA <=> CoA + Acetoacetyl-CoA (R00238, EC 2.3.1.9). Catalysed by acetyl-CoA C-acetyltransferase: K7H21_04570, K7H21_04825.
* CO2 => Formate. CO2 + Hydrogen <=> Formate (R12754, EC 1.17.98.5). Catalysed by formate dehydrogenase (hydrogenase) / hydrogen-dependent carbon dioxide reductase: fdhF (K7H21_11145), fdhF (K7H21_11920), fdhF (K7H21_25890).
* 10-Formyltetrahydrofolate => 5,10-Methenyltetrahydrofolate. 5,10-Methenyltetrahydrofolate + H2O <=> 10-Formyltetrahydrofolate + H+ (R01655, EC 3.5.4.9). Catalysed by methylenetetrahydrofolate dehydrogenase (NADP+) / methenyltetrahydrofolate cyclohydrolase: folD (K7H21_21205).
* 5,10-Methenyltetrahydrofolate => 5,10-Methylenetetrahydrofolate. 5,10-Methylenetetrahydrofolate + NADP+ <=> 5,10-Methenyltetrahydrofolate + NADPH (R01220, EC 1.5.1.5). Catalysed by methylenetetrahydrofolate dehydrogenase (NADP+) / methenyltetrahydrofolate cyclohydrolase: folD.
* 5,10-Methylenetetrahydrofolate => 5-Methyltetrahydrofolate. 5-Methyltetrahydrofolate + NAD+ <=> 5,10-Methylenetetrahydrofolate + NADH + H+ (R07168, EC 1.5.1.54). Catalysed by methylenetetrahydrofolate reductase (NADH): metF (K7H21_27270).
* Acetate => Acetyl-CoA. ATP + Acetate + CoA <=> AMP + Diphosphate + Acetyl-CoA (R00235, EC 6.2.1.1). Catalysed by acetyl-CoA synthetase: acs (K7H21_25905).

The pathway described above: Carbon fixation pathways in prokaryotes - Klebsiella sp. CTHL.F3a
KEGG pathway klc00720
Class: Metabolism > Energy metabolism

Modules complete in this genome
* Phosphate acetyltransferase-acetate kinase pathway, acetyl-CoA => acetate (M00579)
